One subsystem of Hypericibacter-adhaerens (paromita98/RECONSTRUCTION-OF-GENOME-SCALE-METABOLIC-MODEL), a genome-scale metabolic model of Hypericibacter adhaerens: 21 reactions and 11 genes.

1. L-Leucine:2-oxoglutarate aminotransferase, EC 2.6.1.42
   2-Oxoglutarate + L-Leucine <-> L-Glutamate + 4MOP  (cytosol)
   Genes: NZ_CP042582_1_1066852_1067685
   KEGG R01090; MetaNetX MNXR96229

2. L-Valine:2-oxoglutarate aminotransferase, EC 2.6.1.42
   2-Oxoglutarate + L-Valine <-> L-Glutamate + 3-Methyl-2-oxobutanoate  (cytosol)
   Genes: NZ_CP042582_1_1066852_1067685
   KEGG R01214; MetaNetX MNXR96230

3. L-Isoleucine:2-oxoglutarate aminotransferase, EC 2.6.1.42
   2-Oxoglutarate + L-Isoleucine <-> L-Glutamate + 3MOP  (cytosol)
   Genes: NZ_CP042582_1_1066852_1067685
   KEGG R02199; MetaNetX MNXR96228

4. (R)-2,3-Dihydroxy-3-methylbutanoate:NADP+ oxidoreductase (isomerizing), EC 1.1.1.86, 1.1.1.89
   NADP + (2R)-2,3-dihydroxy-3-methylbutanoate <-> H+ + NADPH + (2S)-2-hydroxy-2-methyl-3-oxobutanoate  (cytosol)
   Genes: NZ_CP042582_1_1376632_1377648

5. (S)-2-Acetolactate pyruvate-lyase (carboxylating), EC 2.2.1.6, 4.1.3.18
   TPP + (2S)-2-hydroxy-2-methyl-3-oxobutanoate <-> Pyruvate + 2-Hydroxyethyl-ThPP  (cytosol)
   Genes: NZ_CP042582_1_1011603_1009966 or NZ_CP042582_1_1336927_1335323 or NZ_CP042582_1_1374191_1375942 or NZ_CP042582_1_2147610_2146015 or NZ_CP042582_1_2844001_2845590

6. pyruvate:pyruvate acetaldehydetransferase (decarboxylating), EC 2.2.1.6, 4.1.3.18
   H+ + 2 Pyruvate -> CO2 + ALCTT  (cytosol)
   Genes: NZ_CP042582_1_1011603_1009966 or NZ_CP042582_1_1336927_1335323 or NZ_CP042582_1_1374191_1375942 or NZ_CP042582_1_2147610_2146015 or NZ_CP042582_1_2844001_2845590
   KEGG R00006; MetaNetX MNXR106335

7. 2-Acetolactate pyruvate-lyase (carboxylating), EC 2.2.1.6, 4.1.3.18
   ALCTT + TPP <-> Pyruvate + 2-Hydroxyethyl-ThPP  (cytosol)
   Genes: NZ_CP042582_1_1011603_1009966 or NZ_CP042582_1_1336927_1335323 or NZ_CP042582_1_1374191_1375942 or NZ_CP042582_1_2147610_2146015 or NZ_CP042582_1_2844001_2845590
   KEGG R03050; MetaNetX MNXR107912

8. pyruvate:thiamin diphosphate acetaldehydetransferase (decarboxylating), EC 2.2.1.6, 4.1.3.18
   H+ + Pyruvate + TPP -> CO2 + 2-Hydroxyethyl-ThPP  (cytosol)
   Genes: (NZ_CP042582_1_1011603_1009966 or NZ_CP042582_1_1336927_1335323 or NZ_CP042582_1_1374191_1375942 or NZ_CP042582_1_2147610_2146015 or NZ_CP042582_1_2844001_2845590) and NZ_CP042582_1_2492774_2493724
   KEGG R00014; MetaNetX MNXR102428

9. (S)-2-Aceto-2-hydroxybutanoate pyruvate-lyase (carboxylating), EC 2.2.1.6, 4.1.3.18
   2-Hydroxyethyl-ThPP + 2-Oxobutyrate <-> TPP + 2-Aceto-2-hydroxybutanoate  (cytosol)
   Genes: NZ_CP042582_1_1011603_1009966 or NZ_CP042582_1_1336927_1335323 or NZ_CP042582_1_1374191_1375942 or NZ_CP042582_1_2147610_2146015 or NZ_CP042582_1_2844001_2845590

10. (S)-2-Aceto-2-hydroxybutanoate:NADP+ oxidoreductase (isomerizing), EC 1.1.1.86, 1.1.1.89
   2-Aceto-2-hydroxybutanoate <-> (R)-3-Hydroxy-3-methyl-2-oxopentanoate  (cytosol)
   Genes: NZ_CP042582_1_1376632_1377648

11. (R)-2,3-Dihydroxy-3-methylpentanoate:NADP+ oxidoreductase (isomerizing), EC 1.1.1.86, 1.1.1.89
   NADP + 2,3-Dihydroxy-3-methylvalerate <-> H+ + NADPH + (R)-3-Hydroxy-3-methyl-2-oxopentanoate  (cytosol)
   Genes: NZ_CP042582_1_1376632_1377648

12. ketol-acid reductoisomerase (2-Acetolactate), EC 1.1.1.86, 1.1.1.89
   H+ + NADPH + 2-Aceto-2-hydroxybutanoate <-> NADP + 2,3-Dihydroxy-3-methylvalerate  (cytosol)
   Genes: NZ_CP042582_1_1376632_1377648

13. (R)-2,3-Dihydroxy-3-methylpentanoate hydro-lyase, EC 4.2.1.9
   2,3-Dihydroxy-3-methylvalerate -> H2O + 3MOP  (cytosol)
   Genes: NZ_CP042582_1_2320222_2321865 or NZ_CP042582_1_3165393_3163669 or NZ_CP042582_1_4397111_4395276

14. dihydroxy-acid dehydratase (2,3-dihydroxy-3-methylpentanoate), EC 4.2.1.9
   2,3-Dihydroxy-3-methylvalerate -> H2O + (R)-2-Oxo-3-methylpentanoate  (cytosol)
   Genes: NZ_CP042582_1_2320222_2321865 or NZ_CP042582_1_3165393_3163669 or NZ_CP042582_1_4397111_4395276

15. pyruvate:2-oxobutanoate acetaldehydetransferase (decarboxylating), EC 2.2.1.6, 4.1.3.18
   H+ + Pyruvate + 2-Oxobutyrate -> CO2 + 2-Aceto-2-hydroxybutanoate  (cytosol)
   Genes: NZ_CP042582_1_1011603_1009966 or NZ_CP042582_1_1336927_1335323 or NZ_CP042582_1_1374191_1375942 or NZ_CP042582_1_2147610_2146015 or NZ_CP042582_1_2844001_2845590

16. pyruvate:pyruvate acetaldehydetransferase (decarboxylating), EC 2.2.1.6, 4.1.3.18
   H+ + 2 Pyruvate -> CO2 + (2S)-2-hydroxy-2-methyl-3-oxobutanoate  (cytosol)
   Genes: NZ_CP042582_1_1011603_1009966 or NZ_CP042582_1_1336927_1335323 or NZ_CP042582_1_1374191_1375942 or NZ_CP042582_1_2147610_2146015 or NZ_CP042582_1_2844001_2845590

17. (S)-2-Acetolactate methylmutase, EC 1.1.1.86, 1.1.1.89
   (2S)-2-hydroxy-2-methyl-3-oxobutanoate <-> 2-Oxo-3-hydroxyisovalerate  (cytosol)
   Genes: NZ_CP042582_1_1376632_1377648

18. (R)-2,3-Dihydroxy-3-methylbutanoate:NADP+ oxidoreductase (isomerizing), EC 1.1.1.86, 1.1.1.89
   NADP + 2,3-Dihydroxy-isovalerate <-> H+ + NADPH + 2-Oxo-3-hydroxyisovalerate  (cytosol)
   Genes: NZ_CP042582_1_1376632_1377648

19. 2,3-Dihydroxy-3-methylbutanoate:NADP+ oxidoreductase (isomerizing), EC 1.1.1.86, 1.1.1.89
   H+ + ALCTT + NADPH -> NADP + 2,3-Dihydroxy-isovalerate  (cytosol)
   Genes: NZ_CP042582_1_1376632_1377648
   KEGG R03051; MetaNetX MNXR107913

20. 2,3-Dihydroxy-3-methylbutanoate hydro-lyase, EC 4.2.1.9
   2,3-Dihydroxy-isovalerate -> H2O + 3-Methyl-2-oxobutanoate  (cytosol)
   Genes: NZ_CP042582_1_2320222_2321865 or NZ_CP042582_1_3165393_3163669 or NZ_CP042582_1_4397111_4395276
   KEGG R01209; MetaNetX MNXR106867

21. (R)-2,3-Dihydroxy-3-methylbutanoate hydro-lyase, EC 4.2.1.9
   (2R)-2,3-dihydroxy-3-methylbutanoate -> H2O + 3-Methyl-2-oxobutanoate  (cytosol)
   Genes: NZ_CP042582_1_2320222_2321865 or NZ_CP042582_1_3165393_3163669 or NZ_CP042582_1_4397111_4395276

Genes: NZ_CP042582_1_1011603_1009966, NZ_CP042582_1_1336927_1335323, NZ_CP042582_1_1374191_1375942, NZ_CP042582_1_2147610_2146015, NZ_CP042582_1_2844001_2845590, NZ_CP042582_1_2492774_2493724, NZ_CP042582_1_1066852_1067685, NZ_CP042582_1_2320222_2321865, NZ_CP042582_1_3165393_3163669, NZ_CP042582_1_4397111_4395276, NZ_CP042582_1_1376632_1377648

Subsystem: L-isoleucine biosynthesis III